pyrimidine deoxyribonucleotides de novo biosynthesis I

Organism: Dokdonia sp. MED134
Source: GCF_000152925Cyc (gene list; steps from MetaCyc) (computationally predicted pathway/genome database)

Steps:
1. UDP + a reduced thioredoxin => dUDP + an oxidized thioredoxin + H2O (EC 1.17.4.1; UDPREDUCT-RXN)
2. ATP + dUDP => ADP + dUTP (EC 2.7.4.6; DUDPKIN-RXN)
3. dUTP + H2O => H+ + dUMP + diphosphate (EC 3.6.1.23, 3.6.1.9; DUTP-PYROP-RXN)
4. a 5,10-methylenetetrahydrofolate + dUMP => dTMP + a 7,8-dihydrofolate (EC 2.1.1.45; THYMIDYLATESYN-RXN)
5. ATP + dTMP => ADP + dTDP (EC 2.7.4.12, 2.7.4.13, 2.7.4.9; DTMPKI-RXN)
6. ATP + dTDP => ADP + dTTP (EC 2.7.4.6; DTDPKIN-RXN)
7. H2O + CTP => H+ + phosphate + CDP (EC 3.6.1.15; RXN-12195)
8. CDP + a reduced thioredoxin => dCDP + an oxidized thioredoxin + H2O (EC 1.17.4.1; CDPREDUCT-RXN)
9. ATP + dCDP => ADP + dCTP (EC 2.7.4.6; DCDPKIN-RXN)

Genes (7): MED134_RS04310, MED134_RS05565, MED134_RS09450, MED134_RS13580, MED134_RS11005, MED134_RS11010, MED134_RS07230

Identifier: PWY-7184
Pathway class: Metabolic Clusters; Pyrimidine Deoxyribonucleotide De Novo Biosynthesis
Part of: superpathway of pyrimidine deoxyribonucleotides de novo biosynthesis (E. coli); superpathway of pyrimidine deoxyribonucleotides de novo biosynthesis
Expected taxonomic range: Archaea; Eukaryota; Bacteria
Key reactions: thymidylate synthase
